Starch and sucrose metabolism in unclassified Clostridiales (metagenomic species pangenome msp_0323)
Subsystem of Gut microbiome atlas model msp_0323, a genome-scale metabolic model of unclassified Clostridiales (metagenomic species pangenome msp_0323). It holds 15 reactions.
The model file names no subsystems; reactions are grouped by the subsystem or pathway that their identifiers have in BiGG, VMH, KEGG or MetaCyc, so a group may be only a fragment of its pathway.

1. beta-D-Glucoside glucohydrolase (rxn00020), EC 3.2.1.21
   H2O + CELB => 2 beta-D-Glucose  (cytosol)

2. 1,4-beta-D-Glucan glucohydrolase (rxn00222), EC 3.2.1.74, 3.2.1.21
   H2O + CELB => 2 D-Glucose  (cytosol)

3. Amylomaltase (maltotriose) (rxn08126), EC 2.4.1.25
   Maltose + Amylotriose <=> D-Glucose + Maltotetraose  (cytosol)

4. Amylomaltase (maltotetraose) (rxn08127), EC 2.4.1.25
   Maltose + Maltotetraose <=> D-Glucose + Maltopentaose  (cytosol)

5. Amylomaltase (maltopentaose) (rxn08128), EC 2.4.1.25
   Maltose + Maltopentaose <=> D-Glucose + Maltohexaose  (cytosol)

6. Sucrose:orthophosphate alpha-D-glucosyltransferase (rxn00577), EC 2.4.1.7
   Phosphate + H+ + Sucrose <=> D-Fructose + Glucose-1-phosphate  (cytosol)

7. ATP:alpha-D-glucose-1-phosphate adenyltransferase (rxn00695), EC 2.7.7.27
   ATP + Glucose-1-phosphate <=> PPi + ADPglucose  (cytosol)

8. 1,4-alpha-D-Glucan:orthophosphate alpha-D-glucosyltransferase (rxn06096), EC 2.4.1.1
   Phosphate + H+ + Starch <=> Glucose-1-phosphate + Amylose  (cytosol)

9. beta-D-Glucose 1-phosphate 1,6-phosphomutase (rxn01967), EC 5.4.2.6
   beta-D-Glucose 1-phosphate <=> beta-D-Glucose 6-phosphate  (cytosol)

10. Sucrose 6-phosphate fructohydrolase (rxn02760), EC 3.2.1.26
   H2O + 6-Phosphosucrose => D-glucose-6-phosphate + D-Fructose  (cytosol)

11. Dextrin 6-alpha-D-glucanohydrolase (rxn06094), EC 3.2.1.33
   H2O + Starch => D-Glucose + Amylose  (cytosol)

12. Cyclomaltodextrin dextrin-hydrolase (decyclizing) (rxn06316), EC 3.2.1.54
   H2O + Cyclomaltodextrin => Maltodextrin  (cytosol)

13. D-Glucoside glucohydrolase (rxn06403), EC 3.2.1.21
   H2O + D-Glucoside => D-Glucose + ROH  (cytosol)

14. 1,4-alpha-D-Glucan maltohydrolase (rxn06097), EC 3.2.1.2
   Starch => 4 D-Glucose + Maltose  (cytosol)

15. alpha-D-Glucoside glucohydrolase (rxn00022), EC 3.2.1.20
   H2O + Maltose => 2 D-Glucose  (cytosol)